Phosphatidylethanolamine biosynthesis in Microvirga guangxiensis

Class: Phospholipid metabolism. Proteins placed by automatic annotation (unreviewed entries).

Sub-pathway: phosphatidylethanolamine from CDP-diacylglycerol
Step 2 of 2: phosphatidylserine decarboxylase (EC 4.1.1.65). Genes: psd (SAMN02927923_00356, A0A1G5BV65)
  a 1,2-diacyl-sn-glycero-3-phospho-L-serine + H(+) = a 1,2-diacyl-sn-glycero-3-phosphoethanolamine + CO2 [RHEA:20828]
